EMBL GEMs Actinomyces suimastitidis DSM 15538: genome-scale metabolic model of Actinomyces suimastitidis DSM 15538
Built automatically with CarveMe from the RefSeq genome (Machado et al. 2018, PMID 30192979).

The model has 962 reactions, 734 metabolites and 518 genes. Metabolites by compartment: cytosol 528, extracellular space 116, periplasm 90.
The model file names no subsystems; reactions are grouped by the subsystem or pathway that their identifiers have in BiGG, VMH, KEGG or MetaCyc, so a group may be only a fragment of its pathway.

Subsystems (reactions, genes):
- Exchange and demand reactions: 116, 0
- Alternate Carbon Metabolism: 76, 59
- Transport: 70, 62
- Nucleotide Salvage Pathway: 64, 39
- Transport, Inner Membrane: 59, 32
- Cofactor and Prosthetic Group Biosynthesis: 57, 50
- Cell Envelope Biosynthesis: 41, 27
- Glycerophospholipid metabolism: 36, 10
- Transport, extracellular: 36, 19
- Transport, Outer Membrane Porin: 25, 0
- Glycolysis / Gluconeogenesis: 23, 27
- Purine and Pyrimidine Biosynthesis: 21, 19
- Tyrosine, Tryptophan, and Phenylalanine Metabolism: 19, 21
- Valine, leucine, and isoleucine metabolism: 18, 13
- Arginine and proline metabolism: 17, 16
- Methionine Metabolism: 15, 10
- Oxidative Phosphorylation: 13, 18
- Inorganic Ion Transport and Metabolism: 13, 5
- Threonine and Lysine Metabolism: 12, 14
- Glycine and Serine Metabolism: 11, 10
- Folate Metabolism: 11, 6
- Citric Acid Cycle: 10, 12
- Histidine metabolism: 10, 11
- Pentose phosphate pathway: 10, 14
- Murein Recycling: 8, 1
- Murein Biosynthesis: 8, 6
- 4 hydroxyphenylacetate catabolism: 7, 3
- Reactions with no subsystem: 7, 6
- Cysteine Metabolism: 6, 6
- Aromatic Compounds Degradation, B Ketoadipate pathway: 6, 2
- Transport, Outer Membrane: 5, 0
- Polyprenyl Metabolism: 5, 2
- Anaplerotic Reactions: 5, 4
- Pyruvate metabolism: 4, 5
- Methylglyoxal Metabolism: 4, 6
- Carbohydrates and related molecules: 4, 3
- Galactose metabolism: 4, 2
- Xylan Metabolism: 4, 2
- NAD Metabolism: 4, 2
- Lipopolysaccharide Biosynthesis / Recycling: 4, 0
- Alanine and Aspartate Metabolism: 3, 3
- Membrane bioenergetics: 3, 3
- Folate biosynthesis: 3, 3
- Energy Metabolism: 3, 4
- Fructose and mannose metabolism: 3, 1
- Central Metabolism: 3, 6
- Amino Acid Metabolism: 3, 4
- Pentose and glucuronate interconversions: 3, 3
- Fatty Acid Degradation: 2, 1
- Membrane Lipid Metabolism: 2, 1
- Nucleotides: 2, 1
- TCA cycle: 2, 0
- Redox Metabolism: 2, 5
- Purine metabolism: 2, 2
- ATP-driven transport: 2, 3
- Starch and sucrose metabolism: 2, 3
- Aromatic Compound degradation: 2, 0
- Fatty acid activation: 2, 3
- Glutamate metabolism: 2, 1
- Glucan Metabolism: 2, 2
- Glyoxylate Metabolism: 2, 1
- Glycine, serine, alanine, and threonine metabolism: 2, 2
- Vitamins and Cofactor Biosynthesis: 2, 2
- Propanoate metabolism: 2, 2
- Biomass and maintenance functions: 2, 3
- Aminosugars metabolism: 1, 1
- Nucleotide Metabolism: 1, 1
- Transport of unknown mechanism: 1, 0
- IMP Biosynthesis: 1, 2
- Other Amino Acid Metabolism: 1, 1
- Ubiquinone Biosynthesis: 1, 1
- Nitrogen metabolism: 1, 1
- Cellulose Metabolism: 1, 0
- Pyrimidine metabolism: 1, 1
- Glycerolipid metabolism: 1, 1
- UTP/CTP de novo Synthesis: 1, 1
- Valine, leucine and isoleucine degradation: 1, 0
- Phosphate and sulfur: 1, 0
- Glyoxylate and dicarboxylate metabolism: 1, 1
- Butanoate metabolism: 1, 0
- Tyrosine metabolism: 1, 1
- Channel-type facilitator: 1, 4
- Laminarine Metabolism: 1, 2
- Inositol phosphate metabolism: 1, 1
- 1 2 Propanediol Catabolism: 1, 1
- Inositol Metabolism: 1, 1
- Nicotinate and nicotinamide metabolism: 1, 1
- Sulfur metabolism: 1, 0
- Respiration: 1, 1
- CoA Biosynthesis: 1, 1
- Starch metabolism: 1, 1
- Raffinose Metabolism: 1, 1
- PEP-dependent transporter: 1, 0
- Cofactor Metabolism: 1, 1
- Glycogen and sucrose metabolism: 1, 1
- Alanine, aspartate and glutamate metabolism: 1, 0
- FUM transport: 1, 1
- Lipopolysaccharide biosynthesis: 1, 1
- Cofactor and Prosthetic Group Metabolism: 1, 2
- Nucleotide interconversion: 1, 0
- Tryptophan metabolism: 1, 2

Biomass reaction Biomass reaction: 0.000215957 10-Formyltetrahydrofolate + 0.497466 L-Alanine + 0.000215957 S-Adenosyl-L-methionine + 0.286451 L-Arginine + 0.233442 L-Asparagine + 0.233442 L-Aspartate + 52.4155 ATP + 0.00504062 Calcium + 0.00504062 Chloride + 0.000557809 Coenzyme A + 9.68419e-05 Co2+ + 0.129292 CTP + 0.000686609 Cu2+ + 0.0886878 L-Cysteine + 0.0253397 DATP + 0.0261638 DCTP + 0.0261638 DGTP + 0.0253397 DTTP + 0.000215957 Flavin adenine dinucleotide oxidized + 0.00650293 Fe2+ + 0.00756142 Fe3+ + 0.254849 L-Glutamine + 0.254849 L-Glutamate + 0.59329 Glycine + 0.208303 GTP + 47.0666 H2O + 0.0917461 L-Histidine + 0.281354 L-Isoleucine + 0.189029 Potassium + 0.436303 L-Leucine + 0.332324 L-Lysine + 0.148832 L-Methionine + 0.00840103 Magnesium + 0.000215957 5,10-Methylenetetrahydrofolate + 0.000669178 Mn2+ + 9.68419e-05 Menaquinol 8 + 0.00177318 Nicotinamide adenine dinucleotide + 0.000432883 Nicotinamide adenine dinucleotide phosphate + 0.179414 L-Phenylalanine + 0.214074 L-Proline + 0.000215957 Pyridoxal 5'-phosphate + 0.000215957 Riboflavin + 0.208977 L-Serine + 0.004201 Sulfate + 0.000215957 5,6,7,8-Tetrahydrofolate + 0.000215957 Thiamine diphosphate + 0.245675 L-Threonine + 0.0550478 L-Tryptophan + 0.133541 L-Tyrosine + 0.0968419 Undecaprenyl-diphospho-N-acetylmuramoyl-(N-acetylglucosamine)-L-ala-D-glu-meso-2,6-diaminopimeloyl-D-ala-D-ala + 0.139553 UTP + 0.409798 L-Valine + 0.000330231 Zinc => 52.2462 ADP + 52.2462 H+ + 52.242 Phosphate + 0.749462 Diphosphate